Protein translocation > nucleus > nucleocytoplasmic transport > nuclear pore complex (NPC) > outer ring > scaffold nucleoporin (NUP43)
Triticum turgidum, MapMan bin assignment (PLAZA 5.0)

Identifier: 23.5.1.1.1.6
Parent bin: Protein translocation > nucleus > nucleocytoplasmic transport > nuclear pore complex (NPC) > outer ring

Genes assigned to this bin (2):
- TRITD1Bv1G009420
- TRITD1Av1G007060
